1,4-dihydroxy-2-naphthoate biosynthesis in Haloactinopolyspora alba

Class: Quinol/quinone metabolism. Proteins placed by automatic annotation (unreviewed entries).

Sub-pathway: 1,4-dihydroxy-2-naphthoate from chorismate
Step 2 of 7: 2-succinyl-5-enolpyruvyl-6-hydroxy-3-cyclohexene-1-carboxylic-acid synthase (EC 2.2.1.9). Genes: menD (CLV30_12624, A0A2P8DGM2)
  isochorismate + 2-oxoglutarate + H(+) = 5-enolpyruvoyl-6-hydroxy-2-succinyl-cyclohex-3-ene-1-carboxylate + CO2 [RHEA:25593]
Step 4 of 7: o-succinylbenzoate synthase (EC 4.2.1.113). Genes: menC (CLV30_104219, A0A2P8E7A7)
  (1R,6R)-6-hydroxy-2-succinyl-cyclohexa-2,4-diene-1-carboxylate = 2-succinylbenzoate + H2O [RHEA:10196]
Step 6 of 7: 1,4-dihydroxy-2-naphthoyl-CoA synthase (EC 4.1.3.36). Genes: menB (CLV30_12626, A0A2P8DGL2)
  2-succinylbenzoyl-CoA + H(+) = 1,4-dihydroxy-2-naphthoyl-CoA + H2O [RHEA:26562]

Not placed at a step:
Other members. Genes: CLV30_105254 (A0A2P8E5T7)
